Chromatin organisation > nucleosome remodeling > ISWI chromatin remodeling complexes > ISWI-CDD complex
Zea mays, MapMan bin assignment (MapMan store resource 537)

Identifier: 12.4.2.4
Parent bin: Chromatin organisation > nucleosome remodeling > ISWI chromatin remodeling complexes
Child terms with annotated genes: Chromatin organisation > nucleosome remodeling > ISWI chromatin remodeling complexes > ISWI-CDD complex > component DDR (6); Chromatin organisation > nucleosome remodeling > ISWI chromatin remodeling complexes > ISWI-CDD complex > component DDW (2)

Chromatin organisation > nucleosome remodeling > ISWI chromatin remodeling complexes > ISWI-CDD complex > component DDR (6):
- Zm00001d049001
- LOC103648226 (DDT domain-containing protein DDR4)
- LOC103632089 (DDT domain-containing protein DDR4)
- LOC103644196 (DDT domain-containing protein DDR4)
- LOC100501915 (Zinc-finger domain of monoamine-oxidase A repressor R1 protein)
- LOC100381599 (uncharacterized LOC100381599)

Chromatin organisation > nucleosome remodeling > ISWI chromatin remodeling complexes > ISWI-CDD complex > component DDW (2):
LOC100191667, Zm00001d016827
